Lipopolysaccharide biosynthesis in Edwardsiella ictaluri 93-146
Subsystem of KBase model GCF_000022885.2, a genome-scale metabolic model of Edwardsiella ictaluri 93-146. It holds 18 reactions and 15 genes.
The model file names no subsystems; reactions are grouped by the subsystem or pathway that their identifiers have in BiGG, VMH, KEGG or MetaCyc, so a group may be only a fragment of its pathway.

1. phosphoenolpyruvate:D-arabinose-5-phosphate C-(1-carboxyvinyl)transferase (phosphate-hydrolysing, 2-carboxy-2-oxoethyl-forming) (rxn02331_c0), EC 2.5.1.55, 4.1.2.16
   H2O + Phosphoenolpyruvate + D-Arabinose5-phosphate -> Phosphate + 3-Deoxy-D-manno-octulosonate8-phosphate  (cytosol)
   Genes: NT01EI_RS06900
   KEGG R03254

2. 3-Deoxy-D-manno-octulosonate-8-phosphate 8-phosphohydrolase (rxn02404_c0), EC 3.1.3.45
   H2O + 3-Deoxy-D-manno-octulosonate8-phosphate -> Phosphate + KDO  (cytosol)
   Genes: NT01EI_RS02585
   KEGG R03350

3. CTP:3-deoxy-D-manno-octulosonate cytidylyltransferase (rxn02405_c0), EC 2.7.7.38
   CTP + KDO -> PPi + H+ + CMP-KDO  (cytosol)
   Genes: NT01EI_RS10630
   KEGG R03351

4. CMP-3-deoxy-D-manno-oct-2-ulosonate:(KDO)-lipid IVA 3-deoxy-D-manno-oct-2-ulosonate transferase (rxn03439_c0), EC 2.4.99.13
   CMP-KDO + KDO-lipid IV(A) <-> CMP + H+ + kdo2-lipid iva  (cytosol)
   Genes: NT01EI_RS00240
   KEGG R06285

5. Endotoxin Synthesis (lauroyl transferase) (rxn06865_c0), EC 2.3.1.-, 2.3.1.241
   kdo2-lipid iva + Dodecanoyl-ACP -> Lauroyl-KDO2-lipid IV(A) + ACP  (cytosol)
   Genes: NT01EI_RS02405 and NT01EI_RS14430 and NT01EI_RS07075
   KEGG R05146

6. Endotoxin Synthesis (myristoyl transferase) (rxn06848_c0), EC 2.3.1.-
   Lauroyl-KDO2-lipid IV(A) + Myristoyl-ACP -> kdo2-lipid a + ACP  (cytosol)
   KEGG R05075

7. CMP-3-deoxy-D-manno-oct-2-ulosonate:lipid IVA 3-deoxy-D-manno-oct-2-ulosonate transferase (rxn03182_c0), EC 2.4.99.12
   CMP-KDO + Lipid IV(A) <-> CMP + H+ + KDO-lipid IV(A)  (cytosol)
   Genes: NT01EI_RS00240
   KEGG R04658

8. (R)-3-Hydroxytetradecanoly-[acyl-carrier-protein]:UDP-N-acetyl-glucosamine 3-O-(3-hydroxytetradecanoyl)transferase (rxn06729_c0), EC 2.3.1.129
   UDP-N-acetylglucosamine + H+ + HMA -> UDP-3-O-(beta-hydroxymyristoyl)-N-acetylglucosamine + ACP  (cytosol)
   Genes: NT01EI_RS03800
   KEGG R04567

9. UDP-3-O-[(3R)-3-hydroxymyristoyl]-N-acetylglucosamine amidohydrolase (rxn03146_c0), EC 3.5.1.108
   H2O + UDP-3-O-(beta-hydroxymyristoyl)-N-acetylglucosamine <-> Acetate + UDP-3-O-(beta-hydroxymyristoyl)-D-glucosamine  (cytosol)
   Genes: NT01EI_RS03305
   KEGG R04587

10. (3R)-3-hydroxymyristoyl-[acyl-carrier protein]:UDP-3-O-[(3R)-3-hydroxymyristoyl]-alpha-D-glucosamine N-acetyltransferase (rxn06723_c0), EC 2.3.1.191
   UDP-3-O-(beta-hydroxymyristoyl)-D-glucosamine + HMA -> UDP-2,3-bis(3-hydroxytetradecanoyl)glucosamine + ACP  (cytosol)
   Genes: NT01EI_RS03790
   KEGG R04550

11. UDP-2,3-bis(3-hydroxytetradecanoyl)glucosamine:2,3-bis-(3-hydroxytetradecanoyl)-alpha-D-glucosaminyl-1-phosphate 2,3-bis(3-hydroxytetradecanoyl)-glucosaminyltransferase (rxn03159_c0), EC 2.4.1.182
   UDP-2,3-bis(3-hydroxytetradecanoyl)glucosamine + Lipid X <-> UDP + Lipid A disaccharide  (cytosol)
   Genes: NT01EI_RS03805
   KEGG R04606

12. ATP:2,3,2',3'-tetrakis(3-hydroxytetradecanoyl)-D-glucosaminyl-beta-D-1,6-glucosaminyl-alpha-phosphate 4-O'-phosphotransferase (rxn03181_c0), EC 2.7.1.130
   ATP + Lipid A disaccharide <-> ADP + H+ + Lipid IV(A)  (cytosol)
   Genes: NT01EI_RS10645
   KEGG R04657

13. UDP-2,3-bis[(3R)-3-hydroxymyristoyl]-alpha-D-glucosamine 2,3-bis[(3R)-3-hydroxymyristoyl]-beta-D-glucosaminyl 1-phosphate phosphohydrolase (rxn03130_c0), EC 3.6.1.54
   H2O + UDP-2,3-bis(3-hydroxytetradecanoyl)glucosamine -> 2 H+ + UMP + Lipid X  (cytosol)
   Genes: NT01EI_RS13145
   KEGG R04549

14. D-glycero-beta-D-manno-heptose-7-phosphate aldose-ketose-isomerase (rxn03917_c0), EC 5.3.1.28
   Sedoheptulose7-phosphate -> D-Glycero-D-manno-heptose7-phosphate  (cytosol)
   KEGG R09768

15. ATP:D-glycero-beta-D-manno-heptose 7-phosphate 1-phosphotransferase (rxn03918_c0), EC 2.7.1.167
   ATP + D-Glycero-D-manno-heptose7-phosphate -> ADP + H+ + D-Glycero-D-manno-heptose1-7-bisphosphate  (cytosol)
   KEGG R05646

16. D-glycero-beta-D-manno-heptose 1,7-bisphosphate 7-phosphohydrolase (rxn03919_c0), EC 3.1.3.82
   H2O + D-Glycero-D-manno-heptose1-7-bisphosphate -> Phosphate + D-Glycero-D-manno-heptose1-phosphate  (cytosol)
   Genes: NT01EI_RS02845
   KEGG R05647

17. ATP:D-glycero-beta-D-manno-heptose 1-phosphate adenylyltransferase (rxn03916_c0), EC 2.7.7.70
   ATP + D-Glycero-D-manno-heptose1-phosphate -> PPi + ADP-D-glycero-D-manno-heptose  (cytosol)
   KEGG R05644

18. ADP-D-glycero-D-manno-heptose 6-epimerase (rxn03511_c0), EC 5.1.3.20
   ADP-D-glycero-D-manno-heptose <-> ADP-L-glycero-D-manno-heptose  (cytosol)
   Genes: NT01EI_RS00290
   KEGG R05176